One subsystem of AGORA2 Actinobacillus pleuropneumoniae serovar 9 str CVJ13261, a genome-scale metabolic model of Actinobacillus pleuropneumoniae serovar 9 str CVJ13261, version 2.01: 8 reactions and 11 genes.

- 3,4-Dihydroxymandelaldehyde + H+ + NADH <=> 3,4-Dihydroxyphenylethyleneglycol + NAD+ in the cytosol. 3, 4-Dihydroxyphenylethyleneglycol:NAD+ Oxidoreductase (EC 1.1.1.1), encoded by APPSER9_RS05470 or APPSER9_RS10345.
- 2,4-Dihydroxyhept-2-enedioate => Pyruvate + Succinic semialdehyde in the cytosol. 2,4-dihydroxyhept-2-ene-1,7-dioic acid aldolase (EC 4.1.2.52), encoded by DRF63_RS06515 [WP_005598145.1].
- L-Arogenate + NAD+ <=> CO2 + NADH + L-tyrosine in the cytosol. Arogenate dehydrogenase (NAD+) (EC 1.3.1.43), encoded by 754258.3.210_10_23.peg.
- S-Adenosyl-L-methionine + NADPH + L-tyrosine <=> 5-Deoxyadenosine + H+ + Iminoglycine + L-methionine + NADP+ + p-Cresol in the cytosol. 2-iminoacetate synthase, encoded by 754258.3.592.peg.
- 2-Oxoglutarate + L-tyrosine <=> 3-(4-hydroxyphenyl)pyruvate + L-glutamate in the cytosol. Tyrosine Transaminase (EC 2.6.1.1, 2.6.1.5, 2.6.1.57, 2.6.1.9), encoded by 754258.3.2154_20.peg or 754258.3.718_21.peg or 754258.3.759_17_20.peg or 754258.3.759_17_20.peg.
- Maleylpyruvate <=> 3-Fumarylpyruvate in the cytosol. 3-Maleylpyruvate cis-trans-isomerase, encoded by DRF63_RS02135 [WP_005596425.1] or DRF63_RS05505 [WP_005597752.1].
- NAD+ + Prephenate => 3-(4-hydroxyphenyl)pyruvate + CO2 + NADH in the cytosol. prephenate dehydrogenase (EC 1.3.1.12), encoded by 754258.3.210_10_23.peg.
- NADP+ + Prephenate => 3-(4-hydroxyphenyl)pyruvate + CO2 + NADPH in the cytosol. PrephenateNADP+ oxidoreductase(decarboxylating) (EC 1.3.1.13), encoded by APPSER9_RS00995.

Subsystem: Tyrosine metabolism